Phosphatidylinositol signaling pathway in Glareola pratincola

Class: Signal transduction. Proteins placed by automatic annotation (unreviewed entries).

Member. Genes: Inpp4a (GLAPRA_R02150, A0A7L4M7F2)
  1D-myo-inositol 1,3,4-trisphosphate + H2O = 1D-myo-inositol 1,3-bisphosphate + phosphate [RHEA:43392]
  1D-myo-inositol 3,4-bisphosphate + H2O = 1D-myo-inositol 3-phosphate + phosphate [RHEA:43388]
